Coenzyme F420 biosynthesis in Isoptericola jiangsuensis

Class: Cofactor biosynthesis. Proteins placed by automatic annotation (unreviewed entries).

Member: phosphoenolpyruvate guanylyltransferase (EC 2.7.7.105). Genes: fbiD (ATJ88_3145, A0A2A9F0X5)
  phosphoenolpyruvate + GTP + H(+) = enolpyruvoyl-2-diphospho-5'-guanosine + diphosphate [RHEA:30519]
